Dimethylallyl diphosphate biosynthesis in Sphingomonas melonis

Class: Isoprenoid biosynthesis. Proteins placed by automatic annotation (unreviewed entries).

Sub-pathway: dimethylallyl diphosphate from (2E)-4-hydroxy-3-methylbutenyl diphosphate
Step 1 of 1: 4-hydroxy-3-methylbut-2-enyl diphosphate reductase (EC 1.17.7.4). Genes: ispH (HD841_001407, A0A7Y9K171)
  isopentenyl diphosphate + 2 oxidized [2Fe-2S]-[ferredoxin] + H2O = (2E)-4-hydroxy-3-methylbut-2-enyl diphosphate + 2 reduced [2Fe-2S]-[ferredoxin] + 2 H(+) [RHEA:24488]
  dimethylallyl diphosphate + 2 oxidized [2Fe-2S]-[ferredoxin] + H2O = (2E)-4-hydroxy-3-methylbut-2-enyl diphosphate + 2 reduced [2Fe-2S]-[ferredoxin] + 2 H(+) [RHEA:24825]
